Glycerophospholipid metabolism in Butyricimonas synergistica DSM 23225
Subsystem of AGORA2 Butyricimonas synergistica DSM 23225, a genome-scale metabolic model of Butyricimonas synergistica DSM 23225, version 2.01. It holds 127 reactions and 16 genes.

1. 14-methyl-hexa-decanoyl-ACP[acyl-carrier-protein] transferase, EC 2.3.1.180
   14-methyl-hexa-decanoyl-ACP + Coenzyme A <=> acyl carrier protein + fa12coa,Anteiso-C17:0 CoA Anteisoheptadecanoyl-CoA  (cytosol)
   Genes: g.29568.CDS.2927
   MetaNetX MNXR53361

2. 2-methylbutanoyl-CoA[acyl-carrier-protein] transferase, EC 2.3.1.180
   2-methylbutanoyl-CoA(4-) + acyl carrier protein <=> 2-methylbutanoyl-ACP,2-methylbutyryl-ACP + Coenzyme A  (cytosol)
   Genes: g.29568.CDS.2927
   MetaNetX MNXR53357

3. 12-methyl-tetra-decanoyl-ACP[acyl-carrier-protein] transferase, EC 2.3.1.180
   12-methyl-tetra-decanoyl-ACP + Coenzyme A <=> acyl carrier protein + fa4coa,Anteiso-C15:0 CoA Anteisopentadecanoyl-CoA  (cytosol)
   Genes: g.29568.CDS.2927
   MetaNetX MNXR53360

4. 2-methylpropionyl-CoA[acyl-carrier-protein] transferase, EC 2.3.1.180
   acyl carrier protein + isobutyryl-CoA(4-) <=> 2-methylpropionyl-ACP,isobutyryl-ACP + Coenzyme A  (cytosol)
   Genes: g.29568.CDS.2927
   MetaNetX MNXR53359

5. 14-methyl-pentadecanoyl-ACP[acyl-carrier-protein] transferase, EC 2.3.1.180
   14-methyl-pentadecanoyl-ACP + Coenzyme A <=> acyl carrier protein + fa6coa,Iso-C16:0 CoA Isohexadecanoyl-CoA  (cytosol)
   Genes: g.29568.CDS.2927
   MetaNetX MNXR53365

6. 15-methyl-hexa-decanoyl-ACP[acyl-carrier-protein] transferase, EC 2.3.1.180
   15-methyl-hexa-decanoyl-ACP + Coenzyme A <=> acyl carrier protein + fa11coa, Iso-C17:0 CoA Isoheptadecanoyl-CoA  (cytosol)
   Genes: g.29568.CDS.2927
   MetaNetX MNXR53363

7. 13-methyl-tetra-decanoyl-ACP[acyl-carrier-protein] transferase, EC 2.3.1.180
   13-methyl-tetra-decanoyl-ACP + Coenzyme A <=> acyl carrier protein + fa3coa,Iso-C15:0 CoA Isopentadecanoyl-CoA  (cytosol)
   Genes: g.29568.CDS.2927
   MetaNetX MNXR53362

8. 12-methyl-tridecanoyl-ACP[acyl-carrier-protein] transferase, EC 2.3.1.180
   12-methyl-tridecanoyl-ACP + Coenzyme A <=> acyl carrier protein + fa1coa,Iso-C14:0 CoA Isotetradecanoyl-CoA  (cytosol)
   Genes: g.29568.CDS.2927
   MetaNetX MNXR53364

9. 3-methylbutanoyl-CoA[acyl-carrier-protein] transferase, EC 2.3.1.180
   acyl carrier protein + Isovaleryl-CoA <=> 3-methylbutanoyl-ACP,isovaleryl-ACP + Coenzyme A  (cytosol)
   Genes: g.29568.CDS.2927
   MetaNetX MNXR53358

10. hexadecanoyl-ACP[acyl-carrier-protein] transferase, EC 2.3.1.180
   Coenzyme A + Palmitoyl-ACP (n-C16:0ACP) <=> acyl carrier protein + Palmitoyl-CoA (n-C16:0CoA)  (cytosol)
   Genes: g.29568.CDS.2927
   MetaNetX MNXR78083

11. stearyl-ACP[acyl-carrier-protein] transferase, EC 2.3.1.180
   Coenzyme A + Octadecanoyl-ACP (n-C18:0ACP) <=> acyl carrier protein + Stearoyl-CoA (n-C18:0CoA)  (cytosol)
   Genes: g.29568.CDS.2927
   MetaNetX MNXR53368

12. tetradecanoyl-ACP[acyl-carrier-protein] transferase, EC 2.3.1.180
   Coenzyme A + Myristoyl-ACP (n-C14:0ACP) <=> acyl carrier protein + Tetradecanoyl-CoA (n-C14:0CoA)  (cytosol)
   Genes: g.29568.CDS.2927
   MetaNetX MNXR53366

13. isoheptadecanoyl-1-acylglycerol-3-phosphate O-acyltransferase, EC 2.3.1.51
   1-isoheptadecanoyl-sn-glycerol 3-phosphate (15-methyl-hexadecanoyl, iso-C17) + fa11coa, Iso-C17:0 CoA Isoheptadecanoyl-CoA => Coenzyme A + 1,2-diisoheptadecanoyl-sn-glycerol 3-phosphate (15-methyl-hexadecanoyl, iso-C17)  (cytosol)
   MetaNetX MNXR28672

14. isoheptadecanoyl-phosphatidate cytidylyltransferase, EC 2.7.7.41
   CTP + proton + 1,2-diisoheptadecanoyl-sn-glycerol 3-phosphate (15-methyl-hexadecanoyl, iso-C17) => CDP-1,2-diisoheptadecanoylglycerol (15-methyl-hexadecanoyl, iso-C17) + Diphosphate  (cytosol)
   Genes: g.29568.CDS.1489
   MetaNetX MNXR80501

15. isoheptadecanoyl-CDPdiacylglycerolsn-glycerol-3-phosphate 3-phosphatidyltransferase, EC 2.7.8.5
   CDP-1,2-diisoheptadecanoylglycerol (15-methyl-hexadecanoyl, iso-C17) + Glycerol 3-phosphate => CMP + proton + Phosphatidylglycerophosphate (15-methyl-hexadecanoyl, iso-C17)  (cytosol)
   MetaNetX MNXR28716

16. isoheptadecanoyl-Phosphatidylglycerophosphate phosphohydrolase, EC 3.1.3.27
   Water + Phosphatidylglycerophosphate (15-methyl-hexadecanoyl, iso-C17) => Phosphatidylglycerol (15-methyl-hexadecanoyl, iso-C17) + hydrogenphosphate  (cytosol)
   MetaNetX MNXR28722

17. isoheptadecanoyl-cardiolipin synthase, EC 2.7.8.-
   2 Phosphatidylglycerol (15-methyl-hexadecanoyl, iso-C17) <=> cardiolipin (15-methyl-hexadecanoyl, iso-C17) + Glycerol  (cytosol)
   Genes: g.29568.CDS.2821
   MetaNetX MNXR80556

18. myristoyl-cardiolipin synthase, EC 2.7.8.-
   2 Phosphatidylglycerol (ditetradecanoyl, n-C14:0) <=> cardiolipin (tetratetradecanoyl, n-C14:0) + Glycerol  (cytosol)
   Genes: g.29568.CDS.2821
   MetaNetX MNXR94338

19. palmitoyl-cardiolipin synthase, EC 2.7.8.-
   2 Phosphatidylglycerol (dihexadecanoyl, n-C16:0) <=> cardiolipin (tetrahexadecanoyl, n-C16:0) + Glycerol  (cytosol)
   Genes: g.29568.CDS.2821
   MetaNetX MNXR80553

20. stearoyl-cardiolipin synthase, EC 2.7.8.-
   2 Phosphatidylglycerol (dioctadecanoyl, n-C18:0) <=> cardiolipin (tetraoctadecanoyl, n-C18:0) + Glycerol  (cytosol)
   Genes: g.29568.CDS.2821
   MetaNetX MNXR80555

21. anteisopentadecanoyl-cardiolipin synthase, EC 2.7.8.-
   2 Phosphatidylglycerol (12-methyl-tetradecanoyl, anteiso-C15) <=> cardiolipin (12-methyl-tetradecanoyl, anteiso-C15) + Glycerol  (cytosol)
   Genes: g.29568.CDS.2821
   MetaNetX MNXR80560

22. anteisoheptadecanoyl-cardiolipin synthase, EC 2.7.8.-
   2 Phosphatidylglycerol (14-methyl-hexadecanoyl, anteiso-C17) <=> cardiolipin (14-methyl-hexadecanoyl, anteiso-C17) + Glycerol  (cytosol)
   Genes: g.29568.CDS.2821
   MetaNetX MNXR80557

23. isotetradecanoyl-cardiolipin synthase, EC 2.7.8.-
   2 Phosphatidylglycerol (12-methyltridecanoyl, iso-C14) <=> cardiolipin (12-methyl-tridecanoyl, iso-C14) + Glycerol  (cytosol)
   Genes: g.29568.CDS.2821
   MetaNetX MNXR80558

24. isopentadecanoyl-cardiolipin synthase, EC 2.7.8.-
   2 Phosphatidylglycerol (13-methyltetradecanoyl, iso-C15) <=> cardiolipin (13-methyl-tetradecanoyl, iso-C15) + Glycerol  (cytosol)
   Genes: g.29568.CDS.2821
   MetaNetX MNXR80559

25. isohexadecanoyl-cardiolipin synthase, EC 2.7.8.-
   2 Phosphatidylglycerol (14-methylpentadecanoyl, iso-C16) <=> cardiolipin (14-methyl-pentadecanoyl, iso-C16) + Glycerol  (cytosol)
   Genes: g.29568.CDS.2821
   MetaNetX MNXR80561

26. Glycerol Kinase, EC 2.7.1.30
   ATP + Glycerol => ADP + Glycerol 3-phosphate + proton  (cytosol)
   Genes: g.29568.CDS.2590
   Rhea 21647; KEGG R00847; MetaNetX MNXR100348

27. glycerol-3-phosphate acyltransferase (C18:0), EC 2.3.1.15
   Glycerol 3-phosphate + Octadecanoyl-ACP (n-C18:0ACP) => 1-octadecanoyl-sn-glycerol 3-phosphate + acyl carrier protein  (cytosol)
   MetaNetX MNXR82926

28. 1-octadecanoyl-sn-glycerol 3-phosphate O-acyltransferase (n-C18:0), EC 2.3.1.51
   1-octadecanoyl-sn-glycerol 3-phosphate + Octadecanoyl-ACP (n-C18:0ACP) => acyl carrier protein + 1,2-dioctadecanoyl-sn-glycerol 3-phosphate  (cytosol)
   MetaNetX MNXR81586

29. CDP-diacylglycerol synthetase (n-C18:0), EC 2.7.7.41
   CTP + proton + 1,2-dioctadecanoyl-sn-glycerol 3-phosphate => CDP-1,2-dioctadecanoylglycerol + Diphosphate  (cytosol)
   Genes: g.29568.CDS.1489
   MetaNetX MNXR82154

30. Phosphatidylglycerol synthase (n-C18:0), EC 2.7.8.5
   CDP-1,2-dioctadecanoylglycerol + Glycerol 3-phosphate => CMP + proton + Phosphatidylglycerophosphate (dioctadecanoyl, n-C18:0)  (cytosol)
   MetaNetX MNXR69698

31. phosphatidylglycerol phosphate phosphatase (n-C18:0), EC 3.1.3.27
   Water + Phosphatidylglycerophosphate (dioctadecanoyl, n-C18:0) => Phosphatidylglycerol (dioctadecanoyl, n-C18:0) + hydrogenphosphate  (cytosol)
   MetaNetX MNXR69686

32. Phosphatidylserine syntase (n-C18:0), EC 2.7.8.8
   CDP-1,2-dioctadecanoylglycerol + L-serine => CMP + proton + phosphatidylserine (dioctadecanoyl, n-C18:0)  (cytosol)
   Genes: g.29568.CDS.1939
   MetaNetX MNXR69817

33. Phosphatidylserine decarboxylase (n-C18:0), EC 4.1.1.65
   proton + phosphatidylserine (dioctadecanoyl, n-C18:0) => Carbon dioxide + phosphatidylethanolamine (dioctadecanoyl, n-C18:0)  (cytosol)
   Genes: g.29568.CDS.1214
   MetaNetX MNXR69806

34. Lysophospholipase L1 (2-acylglycerophosphotidate, n-C18:0), EC 3.1.1.5
   1-octadecanoyl-sn-glycerol 3-phosphate + Water => Glycerol 3-phosphate + proton + octadecanoate (n-C18:0)  (cytosol)
   Genes: g.29568.CDS.1537
   MetaNetX MNXR69336

35. anteisoheptadecanoyl-glycerol-3-phosphate O-acyltransferase, EC 2.3.1.15
   fa12coa,Anteiso-C17:0 CoA Anteisoheptadecanoyl-CoA + Glycerol 3-phosphate => 1-anteisoheptadecanoyl-sn-glycerol 3-phosphate (14-methyl-hexadecanoyl, anteiso-C17) + Coenzyme A  (cytosol)
   MetaNetX MNXR28663

36. anteisoheptadecanoyl-1-acylglycerol-3-phosphate O-acyltransferase, EC 2.3.1.51
   1-anteisoheptadecanoyl-sn-glycerol 3-phosphate (14-methyl-hexadecanoyl, anteiso-C17) + fa12coa,Anteiso-C17:0 CoA Anteisoheptadecanoyl-CoA => Coenzyme A + 1,2-dianteisoheptadecanoyl-sn-glycerol 3-phosphate (14-methyl-hexadecanoyl, anteiso-C17)  (cytosol)
   MetaNetX MNXR28671

37. anteisoheptadecanoyl-phosphatidate cytidylyltransferase, EC 2.7.7.41
   CTP + proton + 1,2-dianteisoheptadecanoyl-sn-glycerol 3-phosphate (14-methyl-hexadecanoyl, anteiso-C17) => CDP-1,2-dianteisoheptadecanoylglycerol (14-methyl-hexadecanoyl, anteiso-C17) + Diphosphate  (cytosol)
   Genes: g.29568.CDS.1489
   MetaNetX MNXR80502

38. anteisoheptadecanoyl-CDPdiacylglycerolsn-glycerol-3-phosphate 3-phosphatidyltransferase, EC 2.7.8.5
   CDP-1,2-dianteisoheptadecanoylglycerol (14-methyl-hexadecanoyl, anteiso-C17) + Glycerol 3-phosphate => CMP + proton + Phosphatidylglycerophosphate (14-methyl-hexadecanoyl, anteiso-C17)  (cytosol)
   MetaNetX MNXR28717

39. anteisoheptadecanoyl-Phosphatidylglycerophosphate phosphohydrolase, EC 3.1.3.27
   Water + Phosphatidylglycerophosphate (14-methyl-hexadecanoyl, anteiso-C17) => Phosphatidylglycerol (14-methyl-hexadecanoyl, anteiso-C17) + hydrogenphosphate  (cytosol)
   MetaNetX MNXR28723

40. anteisoheptadecanoyl-CDPdiacylglycerol-serine O-phosphatidyltransferase, EC 2.7.8.8
   CDP-1,2-dianteisoheptadecanoylglycerol (14-methyl-hexadecanoyl, anteiso-C17) + L-serine => CMP + proton + Phosphatidylserine (14-methyl-hexadecanoyl, anteiso-C17)  (cytosol)
   Genes: g.29568.CDS.1939
   MetaNetX MNXR28684

41. anteisoheptadecanoyl-phosphatidylserine decarboxylase, EC 4.1.1.65
   proton + Phosphatidylserine (14-methyl-hexadecanoyl, anteiso-C17) => Carbon dioxide + Phosphatidylethanolamine (14-methyl-hexadecanoyl, anteiso-C17)  (cytosol)
   Genes: g.29568.CDS.1214
   MetaNetX MNXR28690

42. isoheptadecanoyl-glycerol-3-phosphate O-acyltransferase, EC 2.3.1.15
   Glycerol 3-phosphate + fa11coa, Iso-C17:0 CoA Isoheptadecanoyl-CoA => 1-isoheptadecanoyl-sn-glycerol 3-phosphate (15-methyl-hexadecanoyl, iso-C17) + Coenzyme A  (cytosol)
   MetaNetX MNXR28662

43. Glycerol-3-Phosphate Dehydrogenase (NAD), EC 1.1.1.94
   Glycerol 3-phosphate + Nicotinamide adenine dinucleotide <=> Dihydroxyacetone phosphate + proton + Nicotinamide adenine dinucleotide - reduced  (cytosol)
   Genes: g.29568.CDS.2613 or g.29568.CDS.2613
   MetaNetX MNXR2438

44. Alkaline Phosphatase, EC 3.1.3.1
   Dihydroxyacetone phosphate + Water => glycerone + hydrogenphosphate  (cytosol)
   Genes: g.29568.CDS.2184 or g.29568.CDS.3653 or g.29568.CDS.2455
   MetaNetX MNXR662

45. glycerol-3-phosphate dehydrogenase (NADP), EC 1.1.1.94
   Glycerol 3-phosphate + Nicotinamide adenine dinucleotide phosphate => Dihydroxyacetone phosphate + proton + Nicotinamide adenine dinucleotide phosphate - reduced  (cytosol)
   Genes: g.29568.CDS.2613 or g.29568.CDS.2613
   Rhea 11099; KEGG R00844; MetaNetX MNXR99877

46. glycerol-3-phosphate dehydrogenase (ubiquinone-8), EC 1.1.99.5
   Glycerol 3-phosphate + Ubiquinone-8 => Dihydroxyacetone phosphate + Ubiquinol-8  (cytosol)
   Genes: g.29568.CDS.3400 and g.29568.CDS.3117
   MetaNetX MNXR69074

47. glycerol-3-phosphate dehydrogenase (menaquinone-8), EC 1.1.99.5
   Glycerol 3-phosphate + Menaquinone 8 => Dihydroxyacetone phosphate + Menaquinol 8  (cytosol)
   Genes: g.29568.CDS.3117 and g.29568.CDS.3400
   MetaNetX MNXR26706

48. glycerol-3-phosphate dehydrogenase (demethylmenaquinone-8), EC 1.1.99.5
   2-Demethylmenaquinone 8 + Glycerol 3-phosphate => 2-Demethylmenaquinol 8 + Dihydroxyacetone phosphate  (cytosol)
   Genes: g.29568.CDS.3117 and g.29568.CDS.3400
   MetaNetX MNXR69075

49. glycerol 3 phosphate dehydrogenase FAD irreversible
   Flavin adenine dinucleotide oxidized + Glycerol 3-phosphate => Dihydroxyacetone phosphate + Flavin adenine dinucleotide reduced  (cytosol)
   Genes: g.29568.CDS.3117 or g.29568.CDS.3400 or g.29568.CDS.1492

50. isoheptadecanoyl-CDPdiacylglycerol-serine O-phosphatidyltransferase, EC 2.7.8.8
   CDP-1,2-diisoheptadecanoylglycerol (15-methyl-hexadecanoyl, iso-C17) + L-serine => CMP + proton + Phosphatidylserine (15-methyl-hexadecanoyl, iso-C17)  (cytosol)
   Genes: g.29568.CDS.1939
   MetaNetX MNXR28683

51. isoheptadecanoyl-phosphatidylserine decarboxylase, EC 4.1.1.65
   proton + Phosphatidylserine (15-methyl-hexadecanoyl, iso-C17) => Carbon dioxide + Phosphatidylethanolamine (15-methyl-hexadecanoyl, iso-C17)  (cytosol)
   Genes: g.29568.CDS.1214
   MetaNetX MNXR28689

52. 6-carboxyhexanoate-CoA ligase, EC 6.2.1.14
   ATP + Coenzyme A + Pimelate => AMP + Pimeloyl-CoA + Diphosphate  (cytosol)
   MetaNetX MNXR1141

53. CDP-diacylglycerol synthetase (n-C12:0), EC 2.7.7.41
   CTP + proton + 1,2-didodecanoyl-sn-glycerol 3-phosphate => CDP-1,2-didodecanoylglycerol + Diphosphate  (cytosol)
   Genes: g.29568.CDS.1489
   MetaNetX MNXR68647

54. Phosphatidylserine syntase (n-C12:0), EC 2.7.8.8
   CDP-1,2-didodecanoylglycerol + L-serine => CMP + proton + phosphatidylserine (didodecanoyl, n-C12:0)  (cytosol)
   Genes: g.29568.CDS.1939
   MetaNetX MNXR69812

55. Phosphatidylserine decarboxylase (n-C12:0), EC 4.1.1.65
   proton + phosphatidylserine (didodecanoyl, n-C12:0) => Carbon dioxide + phosphatidylethanolamine (didodecanoyl, n-C12:0)  (cytosol)
   Genes: g.29568.CDS.1214
   MetaNetX MNXR84034

56. CDP-diacylglycerol synthetase (n-C14:0), EC 2.7.7.41
   CTP + proton + 1,2-ditetradecanoyl-sn-glycerol 3-phosphate => CDP-1,2-ditetradecanoylglycerol + Diphosphate  (cytosol)
   Genes: g.29568.CDS.1489
   MetaNetX MNXR82152

57. Phosphatidylserine syntase (n-C14:0), EC 2.7.8.8
   CDP-1,2-ditetradecanoylglycerol + L-serine => CMP + proton + phosphatidylserine (ditetradecanoyl, n-C14:0)  (cytosol)
   Genes: g.29568.CDS.1939
   MetaNetX MNXR69813

58. Phosphatidylserine decarboxylase (n-C14:0), EC 4.1.1.65
   proton + phosphatidylserine (ditetradecanoyl, n-C14:0) => Carbon dioxide + phosphatidylethanolamine (ditetradecanoyl, n-C14:0)  (cytosol)
   Genes: g.29568.CDS.1214
   MetaNetX MNXR69802

59. CDP-diacylglycerol synthetase (n-C14:1), EC 2.7.7.41
   CTP + proton + 1,2-ditetradec-7-enoyl-sn-glycerol 3-phosphate => CDP-1,2-ditetradec-7-enoylglycerol + Diphosphate  (cytosol)
   Genes: g.29568.CDS.1489
   MetaNetX MNXR68649

60. Phosphatidylserine syntase (n-C14:1), EC 2.7.8.8
   CDP-1,2-ditetradec-7-enoylglycerol + L-serine => CMP + proton + phosphatidylserine (ditetradec-7-enoyl, n-C14:1)  (cytosol)
   Genes: g.29568.CDS.1939
   MetaNetX MNXR69814

61. Phosphatidylserine decarboxylase (n-C14:1), EC 4.1.1.65
   proton + phosphatidylserine (ditetradec-7-enoyl, n-C14:1) => Carbon dioxide + phosphatidylethanolamine (ditetradec-7-enoyl, n-C14:1)  (cytosol)
   Genes: g.29568.CDS.1214
   MetaNetX MNXR94266

62. CDP-diacylglycerol synthetase (n-C16:0), EC 2.7.7.41
   CTP + proton + 1,2-dihexadecanoyl-sn-glycerol 3-phosphate => CDP-1,2-dihexadecanoylglycerol + Diphosphate  (cytosol)
   Genes: g.29568.CDS.1489
   MetaNetX MNXR82153

63. Phosphatidylserine syntase (n-C16:0), EC 2.7.8.8
   CDP-1,2-dihexadecanoylglycerol + L-serine => CMP + proton + phosphatidylserine (dihexadecanoyl, n-C16:0)  (cytosol)
   Genes: g.29568.CDS.1939
   MetaNetX MNXR69815

64. Phosphatidylserine decarboxylase (n-C16:0), EC 4.1.1.65
   proton + phosphatidylserine (dihexadecanoyl, n-C16:0) => Carbon dioxide + phosphatidylethanolamine (dihexadecanoyl, n-C16:0)  (cytosol)
   Genes: g.29568.CDS.1214
   MetaNetX MNXR69804

65. CDP-diacylglycerol synthetase (n-C16:1), EC 2.7.7.41
   CTP + proton + 1,2-dihexadec-9-enoyl-sn-glycerol 3-phosphate => CDP-1,2-dihexadec-9-enoylglycerol + Diphosphate  (cytosol)
   Genes: g.29568.CDS.1489
   MetaNetX MNXR68652

66. Phosphatidylserine syntase (n-C16:1), EC 2.7.8.8
   CDP-1,2-dihexadec-9-enoylglycerol + L-serine => CMP + proton + phosphatidylserine (dihexadec-9-enoyl, n-C16:1)  (cytosol)
   Genes: g.29568.CDS.1939
   MetaNetX MNXR69816

67. Phosphatidylserine decarboxylase (n-C16:1), EC 4.1.1.65
   proton + phosphatidylserine (dihexadec-9-enoyl, n-C16:1) => Carbon dioxide + phosphatidylethanolamine (dihexadec-9enoyl, n-C16:1)  (cytosol)
   Genes: g.29568.CDS.1214
   MetaNetX MNXR84036

68. CDP-diacylglycerol synthetase (n-C18:1), EC 2.7.7.41
   CTP + proton + 1,2-dioctadec-11-enoyl-sn-glycerol 3-phosphate => CDP-1,2-dioctadec-11-enoylglycerol + Diphosphate  (cytosol)
   Genes: g.29568.CDS.1489
   MetaNetX MNXR68654

69. Phosphatidylserine syntase (n-C18:1), EC 2.7.8.8
   CDP-1,2-dioctadec-11-enoylglycerol + L-serine => CMP + proton + phosphatidylserine (dioctadec-11-enoyl, n-C18:1)  (cytosol)
   Genes: g.29568.CDS.1939
   MetaNetX MNXR69818

70. Phosphatidylserine decarboxylase (n-C18:1), EC 4.1.1.65
   proton + phosphatidylserine (dioctadec-11-enoyl, n-C18:1) => Carbon dioxide + phosphatidylethanolamine (dioctadec-11-enoyl, n-C18:1)  (cytosol)
   Genes: g.29568.CDS.1214
   MetaNetX MNXR69807

71. anteisopentadecanoyl-phosphatidate cytidylyltransferase, EC 2.7.7.41
   CTP + proton + 1,2-dianteisopentadecanoyl-sn-glycerol 3-phosphate (12-methyl-tetradecanoyl, anteiso-C15) => CDP-1,2-dianteisopentadecanoylglycerol (12-methyl-tetradecanoyl, anteiso-C15) + Diphosphate  (cytosol)
   Genes: g.29568.CDS.1489
   MetaNetX MNXR80505

72. anteisopentadecanoyl-CDPdiacylglycerol-serine O-phosphatidyltransferase, EC 2.7.8.8
   CDP-1,2-dianteisopentadecanoylglycerol (12-methyl-tetradecanoyl, anteiso-C15) + L-serine => CMP + proton + Phosphatidylserine (12-methyl-tetradecanoyl, anteiso-C15)  (cytosol)
   Genes: g.29568.CDS.1939
   MetaNetX MNXR28687

73. anteisopentadecanoyl-phosphatidylserine decarboxylase, EC 4.1.1.65
   proton + Phosphatidylserine (12-methyl-tetradecanoyl, anteiso-C15) => Carbon dioxide + Phosphatidylethanolamine (12-methyl-tetradecanoyl, anteiso-C15)  (cytosol)
   Genes: g.29568.CDS.1214
   MetaNetX MNXR28693

74. isotetradecanoyl-phosphatidate cytidylyltransferase, EC 2.7.7.41
   CTP + proton + 1,2-diisotetradecanoyl-sn-glycerol 3-phosphate (12-methyl-tridecanoyl, iso-C14) => CDP-1,2-diisotetradecanoylglycerol (12-methyl-tridecanoyl, iso-C14) + Diphosphate  (cytosol)
   Genes: g.29568.CDS.1489
   MetaNetX MNXR80503

75. isotetradecanoyl-CDPdiacylglycerol-serine O-phosphatidyltransferase, EC 2.7.8.8
   CDP-1,2-diisotetradecanoylglycerol (12-methyl-tridecanoyl, iso-C14) + L-serine => CMP + proton + Phosphatidylserine (12-methyl-tridecanoyl, iso-C14)  (cytosol)
   Genes: g.29568.CDS.1939
   MetaNetX MNXR28685

76. isotetradecanoyl-phosphatidylserine decarboxylase, EC 4.1.1.65
   proton + Phosphatidylserine (12-methyl-tridecanoyl, iso-C14) => Carbon dioxide + Phosphatidylethanolamine (12-methyl-tridecanoyl, iso-C14)  (cytosol)
   Genes: g.29568.CDS.1214
   MetaNetX MNXR28691

77. isopentadecanoyl-phosphatidate cytidylyltransferase, EC 2.7.7.41
   CTP + proton + 1,2-diisopentadecanoyl-sn-glycerol 3-phosphate (13-methyl-tetradecanoyl, iso-C15) => CDP-1,2-diisopentadecanoylglycerol (13-methyl-tetradecanoyl, iso-C15) + Diphosphate  (cytosol)
   Genes: g.29568.CDS.1489
   MetaNetX MNXR80504

78. isopentadecanoyl-CDPdiacylglycerol-serine O-phosphatidyltransferase, EC 2.7.8.8
   CDP-1,2-diisopentadecanoylglycerol (13-methyl-tetradecanoyl, iso-C15) + L-serine => CMP + proton + Phosphatidylserine (13-methyl-tetradecanoyl, iso-C15)  (cytosol)
   Genes: g.29568.CDS.1939
   MetaNetX MNXR28686

79. isopentadecanoyl-phosphatidylserine decarboxylase, EC 4.1.1.65
   proton + Phosphatidylserine (13-methyl-tetradecanoyl, iso-C15) => Carbon dioxide + Phosphatidylethanolamine (13-methyl-tetradecanoyl, iso-C15)  (cytosol)
   Genes: g.29568.CDS.1214
   MetaNetX MNXR28692

80. isohexadecanoyl-phosphatidate cytidylyltransferase, EC 2.7.7.41
   CTP + proton + 1,2-diisohexadecanoyl-sn-glycerol 3-phosphate (14-methyl-pentadecanoyl, iso-C16) => CDP-1,2-diisohexadecanoylglycerol (14-methyl-pentadecanoyl, iso-C16) + Diphosphate  (cytosol)
   Genes: g.29568.CDS.1489
   MetaNetX MNXR80506

81. isohexadecanoyl-CDPdiacylglycerol-serine O-phosphatidyltransferase, EC 2.7.8.8
   CDP-1,2-diisohexadecanoylglycerol (14-methyl-pentadecanoyl, iso-C16) + L-serine => CMP + proton + Phosphatidylserine (14-methyl-pentadecanoyl, iso-C16)  (cytosol)
   Genes: g.29568.CDS.1939
   MetaNetX MNXR28688

82. isohexadecanoyl-phosphatidylserine decarboxylase, EC 4.1.1.65
   proton + Phosphatidylserine (14-methyl-pentadecanoyl, iso-C16) => Carbon dioxide + Phosphatidylethanolamine (14-methyl-pentadecanoyl, iso-C16)  (cytosol)
   Genes: g.29568.CDS.1214
   MetaNetX MNXR28694

83. Glycerophosphodiester Phosphodiesterase (Glycerophosphocholine), EC 3.1.4.2, 3.1.4.46
   sn-Glycero-3-phosphocholine + Water => Choline + Glycerol 3-phosphate + proton  (cytosol)
   Genes: g.29568.CDS.1852
   Rhea 16064; KEGG R01030; MetaNetX MNXR100410

84. Lysophospholipase L1 (2-acylglycerophosphotidate, n-C12:0), EC 3.1.1.5
   1-acyl-sn-glycerol 3-phosphate(2-) + Water => laurate + Glycerol 3-phosphate + proton  (cytosol)
   Genes: g.29568.CDS.1537
   MetaNetX MNXR3269

85. Lysophospholipase L1 (2-acylglycerophosphotidate, n-C14:0), EC 3.1.1.5
   1-tetradecanoyl-sn-glycerol 3-phosphate + Water => Glycerol 3-phosphate + proton + tetradecanoate (n-C14:0)  (cytosol)
   Genes: g.29568.CDS.1537
   MetaNetX MNXR3270

86. Lysophospholipase L1 (2-acylglycerophosphotidate, n-C14:1), EC 3.1.1.5
   1-tetradec-7-enoyl-sn-glycerol 3-phosphate + Water => Glycerol 3-phosphate + proton + tetradecenoate (n-C14:1)  (cytosol)
   Genes: g.29568.CDS.1537
   MetaNetX MNXR69333

87. Lysophospholipase L1 (2-acylglycerophosphotidate, n-C16:0), EC 3.1.1.5
   1-hexadecanoyl-sn-glycerol 3-phosphate + Water => Glycerol 3-phosphate + proton + Hexadecanoate (n-C16:0)  (cytosol)
   Genes: g.29568.CDS.1537
   MetaNetX MNXR69334

88. Lysophospholipase L1 (2-acylglycerophosphotidate, n-C16:1), EC 3.1.1.5
   1-hexadec-9-enoyl-sn-glycerol 3-phosphate + Water => Glycerol 3-phosphate + proton + Hexadecenoate (n-C16:1)  (cytosol)
   Genes: g.29568.CDS.1537
   MetaNetX MNXR80380

89. Lysophospholipase L1 (2-acylglycerophosphotidate, n-C18:1), EC 3.1.1.5
   1-octadec-11-enoyl-sn-glycerol 3-phosphate + Water => Glycerol 3-phosphate + proton + octadecenoate (n-C18:1)  (cytosol)
   Genes: g.29568.CDS.1537
   MetaNetX MNXR69337

90. Lysophospholipase L1 (2-acylglycerophosphoethanolamine, n-C12:0), EC 3.1.1.5
   1-Acyl-sn-glycero-3-phosphoethanolamine (n-C12:0) + Water => laurate + sn-Glycero-3-phosphoethanolamine + proton  (cytosol)
   Genes: g.29568.CDS.1537
   MetaNetX MNXR94194

91. Glycerophosphodiester phosphodiesterase (Glycerophosphoethanolamine), EC 3.1.4.46
   sn-Glycero-3-phosphoethanolamine + Water => Ethanolamine + Glycerol 3-phosphate + proton  (cytosol)
   Genes: g.29568.CDS.1852
   MetaNetX MNXR2803

92. Lysophospholipase L1 (2-acylglycerophosphoethanolamine, n-C14:0), EC 3.1.1.5
   1-Acyl-sn-glycero-3-phosphoethanolamine (n-C14:0) + Water => sn-Glycero-3-phosphoethanolamine + proton + tetradecanoate (n-C14:0)  (cytosol)
   Genes: g.29568.CDS.1537
   MetaNetX MNXR3277

93. Lysophospholipase L1 (2-acylglycerophosphoethanolamine, n-C14:1), EC 3.1.1.5
   1-Acyl-sn-glycero-3-phosphoethanolamine (n-C14:1) + Water => sn-Glycero-3-phosphoethanolamine + proton + tetradecenoate (n-C14:1)  (cytosol)
   Genes: g.29568.CDS.1537
   MetaNetX MNXR94195

94. Lysophospholipase L1 (2-acylglycerophosphoethanolamine, n-C16:0), EC 3.1.1.5
   1-Acyl-sn-glycero-3-phosphoethanolamine (n-C16:0) + Water => sn-Glycero-3-phosphoethanolamine + proton + Hexadecanoate (n-C16:0)  (cytosol)
   Genes: g.29568.CDS.1537
   MetaNetX MNXR3279

95. Lysophospholipase L1 (2-acylglycerophosphoethanolamine, n-C16:1), EC 3.1.1.5
   1-Acyl-sn-glycero-3-phosphoethanolamine (n-C16:1) + Water => sn-Glycero-3-phosphoethanolamine + proton + Hexadecenoate (n-C16:1)  (cytosol)
   Genes: g.29568.CDS.1537
   MetaNetX MNXR94196

96. Lysophospholipase L1 (2-acylglycerophosphoethanolamine, n-C18:0), EC 3.1.1.5
   1-Acyl-sn-glycero-3-phosphoethanolamine (n-C18:0) + Water => sn-Glycero-3-phosphoethanolamine + proton + octadecanoate (n-C18:0)  (cytosol)
   Genes: g.29568.CDS.1537
   MetaNetX MNXR80382

97. Lysophospholipase L1 (2-acylglycerophosphoethanolamine, n-C18:1), EC 3.1.1.5
   1-Acyl-sn-glycero-3-phosphoethanolamine (n-C18:1) + Water => sn-Glycero-3-phosphoethanolamine + proton + octadecenoate (n-C18:1)  (cytosol)
   Genes: g.29568.CDS.1537
   MetaNetX MNXR80383

98. Lysophospholipase L1 (2-acylglycerophosphoglycerol, n-C12:0), EC 3.1.1.5
   1-Acyl-sn-glycero-3-phosphoglycerol (n-C12:0) + Water => laurate + Glycerophosphoglycerol + proton  (cytosol)
   Genes: g.29568.CDS.1537
   MetaNetX MNXR94197

99. Glycerophosphodiester phosphodiesterase (Glycerophosphoglycerol), EC 3.1.4.46
   Glycerophosphoglycerol + Water => Glycerol 3-phosphate + Glycerol + proton  (cytosol)
   Genes: g.29568.CDS.1852
   MetaNetX MNXR69183

100. Lysophospholipase L1 (2-acylglycerophosphoglycerol, n-C14:0), EC 3.1.1.5
   1-Acyl-sn-glycero-3-phosphoglycerol (n-C14:0) + Water => Glycerophosphoglycerol + proton + tetradecanoate (n-C14:0)  (cytosol)
   Genes: g.29568.CDS.1537
   MetaNetX MNXR94198

101. Lysophospholipase L1 (2-acylglycerophosphoglycerol, n-C14:1), EC 3.1.1.5
   1-Acyl-sn-glycero-3-phosphoglycerol (n-C14:1) + Water => Glycerophosphoglycerol + proton + tetradecenoate (n-C14:1)  (cytosol)
   Genes: g.29568.CDS.1537
   MetaNetX MNXR94199

102. Lysophospholipase L1 (2-acylglycerophosphoglycerol, n-C16:0), EC 3.1.1.5
   1-Acyl-sn-glycero-3-phosphoglycerol (n-C16:0) + Water => Glycerophosphoglycerol + proton + Hexadecanoate (n-C16:0)  (cytosol)
   Genes: g.29568.CDS.1537
   MetaNetX MNXR94200

103. Lysophospholipase L1 (2-acylglycerophosphoglycerol, n-C16:1), EC 3.1.1.5
   1-Acyl-sn-glycero-3-phosphoglycerol (n-C16:1) + Water => Glycerophosphoglycerol + proton + Hexadecenoate (n-C16:1)  (cytosol)
   Genes: g.29568.CDS.1537
   MetaNetX MNXR94201

104. Lysophospholipase L1 (2-acylglycerophosphoglycerol, n-C18:0), EC 3.1.1.5
   1-Acyl-sn-glycero-3-phosphoglycerol (n-C18:0) + Water => Glycerophosphoglycerol + proton + octadecanoate (n-C18:0)  (cytosol)
   Genes: g.29568.CDS.1537
   MetaNetX MNXR94202

105. Lysophospholipase L1 (2-acylglycerophosphoglycerol, n-C18:1), EC 3.1.1.5
   1-Acyl-sn-glycero-3-phosphoglycerol (n-C18:1) + Water => Glycerophosphoglycerol + proton + octadecenoate (n-C18:1)  (cytosol)
   Genes: g.29568.CDS.1537
   MetaNetX MNXR69346

106. Lysophospholipase L2 (2-acylglycerophosphotidate, n-C12:0), EC 3.1.1.5
   2-dodecanoyl-sn-glycerol 3-phosphate + Water => laurate + Glycerol 3-phosphate + 2 proton  (cytosol)
   Genes: g.29568.CDS.1537
   MetaNetX MNXR69347

107. Lysophospholipase L2 (2-acylglycerophosphotidate, n-C14:0), EC 3.1.1.5
   2-tetradecanoyl-sn-glycerol 3-phosphate + Water => Glycerol 3-phosphate + 2 proton + tetradecanoate (n-C14:0)  (cytosol)
   Genes: g.29568.CDS.1537
   MetaNetX MNXR69348

108. Lysophospholipase L2 (2-acylglycerophosphotidate, n-C14:1), EC 3.1.1.5
   2-tetradec-7-enoyl-sn-glycerol 3-phosphate + Water => Glycerol 3-phosphate + 2 proton + tetradecenoate (n-C14:1)  (cytosol)
   Genes: g.29568.CDS.1537
   MetaNetX MNXR69349

109. Lysophospholipase L2 (2-acylglycerophosphotidate, n-C16:0), EC 3.1.1.5
   2-hexadecanoyl-sn-glycerol 3-phosphate + Water => Glycerol 3-phosphate + 2 proton + Hexadecanoate (n-C16:0)  (cytosol)
   Genes: g.29568.CDS.1537
   MetaNetX MNXR83224

110. Lysophospholipase L2 (2-acylglycerophosphotidate, n-C16:1), EC 3.1.1.5
   2-hexadec-9-enoyl-sn-glycerol 3-phosphate + Water => Glycerol 3-phosphate + 2 proton + Hexadecenoate (n-C16:1)  (cytosol)
   Genes: g.29568.CDS.1537
   MetaNetX MNXR80385

111. Lysophospholipase L2 (2-acylglycerophosphotidate, n-C18:0), EC 3.1.1.5
   2-octadecanoyl-sn-glycerol 3-phosphate + Water => Glycerol 3-phosphate + 2 proton + octadecanoate (n-C18:0)  (cytosol)
   Genes: g.29568.CDS.1537
   MetaNetX MNXR83225

112. Lysophospholipase L2 (2-acylglycerophosphotidate, n-C18:1), EC 3.1.1.5
   2-octadec-11-enoyl-sn-glycerol 3-phosphate + Water => Glycerol 3-phosphate + 2 proton + octadecenoate (n-C18:1)  (cytosol)
   Genes: g.29568.CDS.1537
   MetaNetX MNXR69352

113. Lysophospholipase L2 (2-acylglycerophosphoethanolamine, n-C12:0), EC 3.1.1.5
   2-Acyl-sn-glycero-3-phosphoethanolamine (n-C12:0) + Water => laurate + sn-Glycero-3-phosphoethanolamine + proton  (cytosol)
   Genes: g.29568.CDS.1537
   MetaNetX MNXR94217

114. Lysophospholipase L2 (2-acylglycerophosphoethanolamine, n-C14:0), EC 3.1.1.5
   2-Acyl-sn-glycero-3-phosphoethanolamine (n-C14:0) + Water => sn-Glycero-3-phosphoethanolamine + proton + tetradecanoate (n-C14:0)  (cytosol)
   Genes: g.29568.CDS.1537
   MetaNetX MNXR3312

115. Lysophospholipase L2 (2-acylglycerophosphoethanolamine, n-C14:1), EC 3.1.1.5
   2-Acyl-sn-glycero-3-phosphoethanolamine (n-C14:1) + Water => sn-Glycero-3-phosphoethanolamine + proton + tetradecenoate (n-C14:1)  (cytosol)
   Genes: g.29568.CDS.1537
   MetaNetX MNXR94218

116. Lysophospholipase L2 (2-acylglycerophosphoethanolamine, n-C16:0), EC 3.1.1.5
   2-Acyl-sn-glycero-3-phosphoethanolamine (n-C16:0) + Water => sn-Glycero-3-phosphoethanolamine + proton + Hexadecanoate (n-C16:0)  (cytosol)
   Genes: g.29568.CDS.1537
   MetaNetX MNXR69370

117. Lysophospholipase L2 (2-acylglycerophosphoethanolamine, n-C16:1), EC 3.1.1.5
   2-Acyl-sn-glycero-3-phosphoethanolamine (n-C16:1) + Water => sn-Glycero-3-phosphoethanolamine + proton + Hexadecenoate (n-C16:1)  (cytosol)
   Genes: g.29568.CDS.1537
   MetaNetX MNXR94219

118. Lysophospholipase L2 (2-acylglycerophosphoethanolamine, n-C18:0), EC 3.1.1.5
   2-Acyl-sn-glycero-3-phosphoethanolamine (n-C18:0) + Water => sn-Glycero-3-phosphoethanolamine + proton + octadecanoate (n-C18:0)  (cytosol)
   Genes: g.29568.CDS.1537
   MetaNetX MNXR69371

119. Lysophospholipase L2 (2-acylglycerophosphoethanolamine, n-C18:1), EC 3.1.1.5
   2-Acyl-sn-glycero-3-phosphoethanolamine (n-C18:1) + Water => sn-Glycero-3-phosphoethanolamine + proton + octadecenoate (n-C18:1)  (cytosol)
   Genes: g.29568.CDS.1537
   MetaNetX MNXR94220

120. Lysophospholipase L2 (2-acylglycerophosphoglycerol, n-C12:0), EC 3.1.1.5
   2-Acyl-sn-glycero-3-phosphoglycerol (n-C12:0) + Water => laurate + Glycerophosphoglycerol + proton  (cytosol)
   Genes: g.29568.CDS.1537
   MetaNetX MNXR94221

121. Lysophospholipase L2 (2-acylglycerophosphoglycerol, n-C14:0), EC 3.1.1.5
   2-Acyl-sn-glycero-3-phosphoglycerol (n-C14:0) + Water => Glycerophosphoglycerol + proton + tetradecanoate (n-C14:0)  (cytosol)
   Genes: g.29568.CDS.1537
   MetaNetX MNXR94222

122. Lysophospholipase L2 (2-acylglycerophosphoglycerol, n-C14:1), EC 3.1.1.5
   2-Acyl-sn-glycero-3-phosphoglycerol (n-C14:1) + Water => Glycerophosphoglycerol + proton + tetradecenoate (n-C14:1)  (cytosol)
   Genes: g.29568.CDS.1537
   MetaNetX MNXR94223

123. Lysophospholipase L2 (2-acylglycerophosphoglycerol, n-C16:0), EC 3.1.1.5
   2-Acyl-sn-glycero-3-phosphoglycerol (n-C16:0) + Water => Glycerophosphoglycerol + proton + Hexadecanoate (n-C16:0)  (cytosol)
   Genes: g.29568.CDS.1537
   MetaNetX MNXR94224

124. Lysophospholipase L2 (2-acylglycerophosphoglycerol, n-C16:1), EC 3.1.1.5
   2-Acyl-sn-glycero-3-phosphoglycerol (n-C16:1) + Water => Glycerophosphoglycerol + proton + Hexadecenoate (n-C16:1)  (cytosol)
   Genes: g.29568.CDS.1537
   MetaNetX MNXR94225

125. Lysophospholipase L2 (2-acylglycerophosphoglycerol, n-C18:0), EC 3.1.1.5
   2-Acyl-sn-glycero-3-phosphoglycerol (n-C18:0) + Water => Glycerophosphoglycerol + proton + octadecanoate (n-C18:0)  (cytosol)
   Genes: g.29568.CDS.1537
   MetaNetX MNXR94226

126. Lysophospholipase L2 (2-acylglycerophosphoglycerol, n-C18:1), EC 3.1.1.5
   2-Acyl-sn-glycero-3-phosphoglycerol (n-C18:1) + Water => Glycerophosphoglycerol + proton + octadecenoate (n-C18:1)  (cytosol)
   Genes: g.29568.CDS.1537
   MetaNetX MNXR94227

127. Phosphoethanolamine Cytidyltransferase, EC 2.7.7.14
   CTP + O-phosphonatoethanaminium(1-) + proton => CDP-ethanolamine(1-) + Diphosphate  (cytosol)
   Genes: g.29568.CDS.2726
   Rhea 24595; KEGG R02038; MetaNetX MNXR102498

Genes: g.29568.CDS.2927, g.29568.CDS.2184, g.29568.CDS.3653, g.29568.CDS.2455, g.29568.CDS.2821, g.29568.CDS.1489, g.29568.CDS.2613, g.29568.CDS.3400, g.29568.CDS.3117, g.29568.CDS.1492, g.29568.CDS.2590, g.29568.CDS.1852, g.29568.CDS.1537, g.29568.CDS.2726, g.29568.CDS.1214, g.29568.CDS.1939